Organism: Streptomyces davaonensis JCM 4913. Proteins placed by automatic annotation (unreviewed entries).

Sub-pathway: CDP-diacylglycerol from sn-glycerol 3-phosphate
Step 3 of 3: phosphatidate cytidylyltransferase (EC 2.7.7.41). Genes: cdsA (BN159_2781, K4R227)
  a 1,2-diacyl-sn-glycero-3-phosphate + CTP + H(+) = a CDP-1,2-diacyl-sn-glycerol + diphosphate [RHEA:16229]

Pathway: CDP-diacylglycerol biosynthesis (phospholipid metabolism) in Streptomyces davaonensis JCM 4913.
